Cell cycle organisation > DNA replication > telomere replication > telomeric dsDNA-binding protein
Magnolia biondii, MapMan bin assignment (PLAZA 5.0)

Identifier: 13.2.5.3
Parent bin: Cell cycle organisation > DNA replication > telomere replication

Genes assigned to this bin (6):
- MBI05_g28378_MAGBIO
- MBI13_g11364_MAGBIO
- MBI14_g12119_MAGBIO
- MBI16_g24842_MAGBIO
- MBI16_g27567_MAGBIO
- MBI18_g39090_MAGBIO
